One subsystem of AGORA2 Bacteroides clarus ERR2221196, a genome-scale metabolic model of Bacteroides clarus ERR2221196, version 2.01: 21 reactions and 13 genes.

1. Carbamoyl-Phosphate Synthase (Glutamine-Hydrolysing), EC 6.3.5.5
   2 ATP + L-glutamine + H2O + Bicarbonate → 2 ADP + Carbamoyl phosphate + L-glutamate + 2 H+ + phosphate  (cytosol)
   Genes: (Bacteroides_clarus_ERR2221196.RAST.CDS.3099 or Bacteroides_clarus_ERR2221196.RAST.CDS.420) and Bacteroides_clarus_ERR2221196.RAST.CDS.421

2. aspartate carbamoyltransferase, EC 2.1.3.2
   L-aspartate + Carbamoyl phosphate → N-Carbamoyl-L-aspartate + H+ + phosphate  (cytosol)
   Genes: Bacteroides_clarus_ERR2221196.RAST.CDS.1611 or Bacteroides_clarus_ERR2221196.RAST.CDS.1610

3. Dihydroorotase, EC 3.5.2.3
   (S)-dihydroorotate + H2O ⇌ N-Carbamoyl-L-aspartate + H+  (cytosol)
   Genes: Bacteroides_clarus_ERR2221196.RAST.CDS.1027

4. CTP Synthase (Glutamine), EC 6.3.4.2
   ATP + L-glutamine + H2O + UTP → ADP + CTP + L-glutamate + 2 H+ + phosphate  (cytosol)
   Genes: Bacteroides_clarus_ERR2221196.RAST.CDS.1642

5. dihydoorotic acid dehydrogenase NAD
   (S)-dihydroorotate + NAD+ ⇌ H+ + NADH + Orotate  (cytosol)
   Genes: Bacteroides_clarus_ERR2221196.RAST.CDS.1486 or Bacteroides_clarus_ERR2221196.RAST.CDS.1485

6. Orotidine-5-phosphate pyrophosphate phosphoribosyltransferase, EC 2.4.2.10
   Orotate + 5-Phospho-alpha-D-ribose 1-diphosphate → Orotidine 5-phosphate + Diphosphate  (cytosol)
   Genes: Bacteroides_clarus_ERR2221196.RAST.CDS.1826

7. Orotidine-5-Phosphate Decarboxylase, EC 4.1.1.23
   H+ + Orotidine 5-phosphate → CO2 + UMP  (cytosol)
   Genes: Bacteroides_clarus_ERR2221196.RAST.CDS.2955

8. Uridine Kinase (ATP:Uridine), EC 2.7.1.213, 2.7.1.48
   ATP + Uridine → ADP + H+ + UMP  (cytosol)
   Genes: Bacteroides_clarus_ERR2221196.RAST.CDS.212

9. cytidine kinase (dCTP:Cytidine), EC 2.7.1.48
   Cytidine + dCTP → CMP + dCDP + H+  (cytosol)
   Genes: Bacteroides_clarus_ERR2221196.RAST.CDS.212 or Bacteroides_clarus_ERR2221196.RAST.CDS.2317

10. cytidine kinase (dUTP:Cytidine), EC 2.7.1.48
   Cytidine + dUTP → CMP + dUDP + H+  (cytosol)
   Genes: Bacteroides_clarus_ERR2221196.RAST.CDS.212 or Bacteroides_clarus_ERR2221196.RAST.CDS.2317

11. cytidine kinase (dATP:Cytidine), EC 2.7.1.48
   Cytidine + dATP → CMP + dADP + H+  (cytosol)
   Genes: Bacteroides_clarus_ERR2221196.RAST.CDS.212 or Bacteroides_clarus_ERR2221196.RAST.CDS.2317

12. cytidine kinase (dGTP:Cytidine), EC 2.7.1.48
   Cytidine + dGTP → CMP + dGDP + H+  (cytosol)
   Genes: Bacteroides_clarus_ERR2221196.RAST.CDS.212 or Bacteroides_clarus_ERR2221196.RAST.CDS.2317

13. cytidine kinase (dTTP:Cytidine), EC 2.7.1.48
   Cytidine + dTTP → CMP + dTDP + H+  (cytosol)
   Genes: Bacteroides_clarus_ERR2221196.RAST.CDS.212 or Bacteroides_clarus_ERR2221196.RAST.CDS.2317

14. uridine kinase (GTP:Uridine), EC 2.7.1.48
   GTP + Uridine → GDP + H+ + UMP  (cytosol)
   Genes: Bacteroides_clarus_ERR2221196.RAST.CDS.212

15. uridine kinase (ITP:Uridine), EC 2.7.1.48
   ITP(3-) + Uridine → H+ + IDP(3-) + UMP  (cytosol)
   Genes: Bacteroides_clarus_ERR2221196.RAST.CDS.212

16. uridine kinase (UTP:Uridine), EC 2.7.1.48
   Uridine + UTP → H+ + UDP + UMP  (cytosol)
   Genes: Bacteroides_clarus_ERR2221196.RAST.CDS.212 or Bacteroides_clarus_ERR2221196.RAST.CDS.2317

17. uridine kinase (dCTP:Uridine), EC 2.7.1.48
   dCTP + Uridine → dCDP + H+ + UMP  (cytosol)
   Genes: Bacteroides_clarus_ERR2221196.RAST.CDS.212 or Bacteroides_clarus_ERR2221196.RAST.CDS.2317

18. uridine kinase (dUTP:Uridine), EC 2.7.1.48
   dUTP + Uridine → dUDP + H+ + UMP  (cytosol)
   Genes: Bacteroides_clarus_ERR2221196.RAST.CDS.212 or Bacteroides_clarus_ERR2221196.RAST.CDS.2317

19. uridine kinase (dATP:Uridine), EC 2.7.1.48
   dATP + Uridine → dADP + H+ + UMP  (cytosol)
   Genes: Bacteroides_clarus_ERR2221196.RAST.CDS.212 or Bacteroides_clarus_ERR2221196.RAST.CDS.2317

20. uridine kinase (dGTP:Uridine), EC 2.7.1.48
   dGTP + Uridine → dGDP + H+ + UMP  (cytosol)
   Genes: Bacteroides_clarus_ERR2221196.RAST.CDS.212 or Bacteroides_clarus_ERR2221196.RAST.CDS.2317

21. uridine kinase (dTTP:Uridine), EC 2.7.1.48
   dTTP + Uridine → dTDP + H+ + UMP  (cytosol)
   Genes: Bacteroides_clarus_ERR2221196.RAST.CDS.212 or Bacteroides_clarus_ERR2221196.RAST.CDS.2317

Genes: Bacteroides_clarus_ERR2221196.RAST.CDS.1611, Bacteroides_clarus_ERR2221196.RAST.CDS.1610, Bacteroides_clarus_ERR2221196.RAST.CDS.3099, Bacteroides_clarus_ERR2221196.RAST.CDS.420, Bacteroides_clarus_ERR2221196.RAST.CDS.421, Bacteroides_clarus_ERR2221196.RAST.CDS.1642, Bacteroides_clarus_ERR2221196.RAST.CDS.1486, Bacteroides_clarus_ERR2221196.RAST.CDS.1485, Bacteroides_clarus_ERR2221196.RAST.CDS.1027, Bacteroides_clarus_ERR2221196.RAST.CDS.2955, Bacteroides_clarus_ERR2221196.RAST.CDS.1826, Bacteroides_clarus_ERR2221196.RAST.CDS.212, Bacteroides_clarus_ERR2221196.RAST.CDS.2317

Subsystem: Pyrimidine synthesis